Glycine biosynthesis in Paenibacillus swuensis

Class: Amino-acid biosynthesis. Proteins placed by automatic annotation (unreviewed entries).

Sub-pathway: glycine from L-serine
Step 1 of 1: glycine hydroxymethyltransferase (EC 2.1.2.1). Genes: glyA (SY83_10665, A0A172THW5)
  (6R)-5,10-methylene-5,6,7,8-tetrahydrofolate + glycine + H2O = (6S)-5,6,7,8-tetrahydrofolate + L-serine [RHEA:15481]
